Biosynthesis of unsaturated fatty acids in unclassified Anaerobutyricum (metagenomic species pangenome msp_0358)
Subsystem of Gut microbiome atlas model msp_0358, a genome-scale metabolic model of unclassified Anaerobutyricum (metagenomic species pangenome msp_0358). It holds 6 reactions.
The model file names no subsystems; reactions are grouped by the subsystem or pathway that their identifiers have in BiGG, VMH, KEGG or MetaCyc, so a group may be only a fragment of its pathway.

reaction | equation | compartment | EC | gene rule | PMID
rxn07573 | NADPH + H+ + 3-Oxostearoyl-CoA => NADP + 3-Hydroxystearoyl-CoA | cytosol | 1.1.1.- | - | -
rxn08444: fatty-acid-CoA thioesterase (octadecanoate) | H2O + strcoa => CoA + H+ + ocdca | cytosol | 3.1.2.2 | - | -
rxn11711: Oleoyl-CoA hydrolase | H2O + Oleoyl-CoA => CoA + H+ + Oleate | cytosol | 3.1.2.2 | - | -
rxn11712: Linoleoyl-CoA hydrolase | H2O + Linoleoyl-CoA => CoA + H+ + Linoleate | cytosol | 3.1.2.2 | - | -
rxn11713 | H2O + alpha-Linolenoyl-CoA => CoA + H+ + Linolenate | cytosol | 3.1.2.2 | - | -
rxn11716 | H2O + gamma-Linolenoyl-CoA => CoA + H+ + Gamolenic acid | cytosol | 3.1.2.2 | - | -